Carbohydrate-active enzymes of one genome, by CAZy family (locus or protein name [GenBank protein]).
Glycoside Hydrolases (GH) in 2 proteins; GlycosylTransferases (GT) in 7 proteins

GH130
  Pyrde_0624 [ALL00674.1]
GH191
  Pyrde_1459 [ALL01502.1]
GT2
  Pyrde_1944 [ALL01987.1]
  Pyrde_0235 [ALL00285.1]
GT4
  Pyrde_1160 [ALL01208.1]
  Pyrde_1947 [ALL01990.1]
GT55
  Pyrde_0369 [ALL00419.1]
GT66
  Pyrde_1121 [ALL01169.1]
GT115
  Pyrde_1942 (fragment) [ALL01985.1]

This is Pyrodictium delaneyi Su06.